Organism: Halovivax ruber XH-70. Proteins placed by automatic annotation (unreviewed entries).

Sub-pathway: adenosylcobalamin from cob(II)yrinate a,c-diamide
Step 7 of 7: adenosylcobinamide-GDP ribazoletransferase (EC 2.7.8.26). Genes: cobS (Halru_2354, L0IDV7)
  alpha-ribazole + adenosylcob(III)inamide-GDP = adenosylcob(III)alamin + GMP + H(+) [RHEA:16049]
  alpha-ribazole 5'-phosphate + adenosylcob(III)inamide-GDP = adenosylcob(III)alamin 5'-phosphate + GMP + H(+) [RHEA:23560]

Not placed at a step:
Other members. Genes: cobQ (Halru_1522, L0I943), cobD (Halru_2353, L0IDN0)

Pathway: adenosylcobalamin biosynthesis (cofactor biosynthesis) in Halovivax ruber XH-70.
